A KEGG organism pathway
Organism: Halorhodospira halophila (Prokaryotes > Bacteria > other Gammaproteobacteria > Halorhodospira)
Derived from the reference map by orthology, which does not show that the pathway is active here.

Genes
* Hhal_0499: flagellar hook-basal body complex subunit FliE [K02408]
* Hhal_0498: flagellar M-ring protein FliF [K02409]
* Hhal_0497: flagellar motor switch protein FliG [K02410]
* Hhal_0496: flagellar assembly protein FliH [K02411]
* Hhal_0495: flagellar protein export ATPase FliI [K02412; EC 7.4.2.8]
* Hhal_0494: flagellar export protein FliJ [K02413]
* Hhal_0493: flagellar hook-length control protein [K02414]
* Hhal_0606: flagellar basal body-associated protein FliL [K02415]
* Hhal_0488: flagellar basal body-associated protein FliL [K02415]
* Hhal_0487: flagellar motor switch protein FliM [K02416]
* Hhal_0486: flagellar motor switch protein FliN [K02417]
* Hhal_0485: flagellar biosynthesis protein, FliO [K02418]
* Hhal_0484: flagellar biosynthetic protein FliP [K02419]
* Hhal_0483: flagellar biosynthetic protein FliQ [K02420]
* Hhal_0482: flagellar biosynthetic protein FliR [K02421]
* Hhal_0481: flagellar biosynthetic protein FlhB [K02401]
* Hhal_0523: SAF domain [K02386]
* Hhal_0520: flagellar basal-body rod protein FlgB [K02387]
* Hhal_0519: flagellar basal-body rod protein FlgC [K02388]
* Hhal_0518: flagellar hook capping protein [K02389]
* Hhal_0517: flagellar basal body FlaE domain protein [K02390]
* Hhal_0516: flagellar basal-body rod protein FlgF [K02391]
* Hhal_0515: flagellar basal-body rod protein FlgG [K02392]
* Hhal_0514: flagellar L-ring protein [K02393]
* Hhal_0513: flagellar P-ring protein [K02394]
* Hhal_0512: flagellar rod assembly protein/muramidase FlgJ [K02395]
* Hhal_0511: flagellar hook-associated protein FlgK [K02396]
* Hhal_0510: flagellar hook-associated protein 3 [K02397]
* Hhal_1412: OmpA/MotB domain protein [K21218]
* Hhal_0506: flagellin domain protein [K02406]
* Hhal_0507: flagellin domain protein [K02406]
* Hhal_0504: flagellar hook-associated 2 domain protein [K02407]
* Hhal_0503: flagellar protein FliS [K02422]
* Hhal_0502: hypothetical protein [K02423]
* Hhal_2017: MotA/TolQ/ExbB proton channel [K02556]
* Hhal_0338: MotA/TolQ/ExbB proton channel [K02556]
* Hhal_0227: putative chemotaxis (motility protein A) transmembrane [K02556]
* Hhal_2018: OmpA/MotB domain protein [K02557]
* Hhal_0337: OmpA/MotB domain protein [K02557]
* Hhal_0226: OmpA/MotB domain protein [K02557]
* Hhal_0524: anti-sigma-28 factor, FlgM [K02398]
* Hhal_0525: FlgN family protein [K02399]
* Hhal_1101: RNA polymerase, sigma 70 subunit, RpoD [K03086]
* Hhal_0501: sigma54 specific transcriptional regulator, Fis family [K10941]
* Hhal_2126: RNA polymerase, sigma 54 subunit, RpoN/SigL [K03092]
* Hhal_0500: two component, sigma54 specific, transcriptional regulator, Fis family [K10943]
* Hhal_0477: RNA polymerase, sigma 28 subunit, SigD/FliA/WhiG [K02405]

Name of this pathway: Flagellar assembly - Halorhodospira halophila
KEGG pathway hha02040
Class: Cellular Processes > Cell motility
